GMP biosynthesis in Notoacmeibacter marinus

Class: Purine metabolism. Proteins placed by automatic annotation (unreviewed entries).

Sub-pathway: GMP from XMP (L-Gln route)
Step 1 of 1: GMP synthase (glutamine-hydrolyzing) (EC 6.3.5.2). Genes: guaA (B7H23_00140, A0A231V484)
  XMP + L-glutamine + ATP + H2O = GMP + L-glutamate + AMP + diphosphate + 2 H(+) [RHEA:11680]
